Vesicle trafficking > post-Golgi trafficking > vesicle tethering > TRAPP-II complex-specific components > plant-specific component TRIPP
Zea mays, MapMan bin assignment (PLAZA 5.0)

Identifier: 22.3.4.6.5
Parent bin: Vesicle trafficking > post-Golgi trafficking > vesicle tethering > TRAPP-II complex-specific components

Genes assigned to this bin (2):
- LOC103645761 (uncharacterized LOC103645761)
- LOC103640926 (uncharacterized LOC103640926)
